# RNA processing > pre-mRNA splicing > U6-associated LSm accessory ribonucleoprotein complex > component LSm1

Organism: Triticum aestivum
Source: MapMan bin assignment (PLAZA 5.0)

Genes assigned to this bin (3):
- LOC123045581 (sm-like protein LSM1B)
- LOC123053420 (sm-like protein LSM1B)
- LOC123189325 (sm-like protein LSM1B)

Identifier: 16.2.3.1
Parent bin: RNA processing > pre-mRNA splicing > U6-associated LSm accessory ribonucleoprotein complex
